MapMan bin: Phytohormone action > salicylic acid > biosynthesis > isochorismate synthase
Species: Pisum sativum
Database: MapMan bin assignment (PLAZA 5.0)
Identifier: 11.8.1.1
Parent bin: Phytohormone action > salicylic acid > biosynthesis

Genes assigned to this bin (1):
- Psat7g237240
